Glycosylphosphatidylinositol-anchor biosynthesis in Zygosaccharomyces rouxii

Class: Glycolipid biosynthesis. Proteins placed by automatic annotation (unreviewed entries).

Member: phosphatidylinositol N-acetylglucosaminyltransferase (EC 2.4.1.198). Genes: ZYRO0D13046g (C5DW98)
  a 1,2-diacyl-sn-glycero-3-phospho-(1D-myo-inositol) + UDP-N-acetyl-alpha-D-glucosamine = a 6-(N-acetyl-alpha-D-glucosaminyl)-1-(1,2-diacyl-sn-glycero-3-phospho)-1D-myo-inositol + UDP + H(+) [RHEA:14789]
Other members. Genes: ZYRO0A13002g (C5DNZ9), ZYRO0A04642g (C5DPM8), ZYRO0A07128g (C5DPY4), ZYRO0B01034g (C5DQK3), ZYRO0C13838g (C5DU47), ZYRO0D01012g (C5DUS6), ZYRO0D10274g (C5DVX9), ZYRO0D12958g (C5DW94), ZYRO0F11836g (C5DYC0), ZYRO0F18282g (C5DZ53), ZYRO0G11836g (C5E0D6), ZYRO0G14300g (C5E0N7), ZYRO0G15202g (C5E0S4), ZYRO0G18458g (C5E165), ZYRO0G20724g (C5E1G2)
